Organism: Anthoceros agrestis
Source: MapMan bin assignment (PLAZA 5.0)

Initiation complex (6):
AagrBONN_evm.TU.Sc2ySwM_228.3183, AagrBONN_evm.TU.Sc2ySwM_344.1821, AagrBONN_evm.TU.Sc2ySwM_344.1822, AagrBONN_evm.TU.Sc2ySwM_344.4294, AagrBONN_evm.TU.Sc2ySwM_362.2848, AagrBONN_evm.TU.Sc2ySwM_369.468

Nucleation complexes (6):
AagrBONN_evm.TU.Sc2ySwM_117.1220 AagrBONN_evm.TU.Sc2ySwM_228.2912 AagrBONN_evm.TU.Sc2ySwM_228.4976 AagrBONN_evm.TU.Sc2ySwM_228.633 AagrBONN_evm.TU.Sc2ySwM_344.1096 AagrBONN_evm.TU.Sc2ySwM_344.2008

Phagophore expansion (19):
AagrBONN_evm.TU.Sc2ySwM_369.474, AagrBONN_evm.TU.Sc2ySwM_362.1169, AagrBONN_evm.TU.Sc2ySwM_362.1315, AagrBONN_evm.TU.Sc2ySwM_344.1592, AagrBONN_evm.TU.Sc2ySwM_117.723, AagrBONN_evm.TU.Sc2ySwM_344.2017, AagrBONN_evm.TU.Sc2ySwM_344.2865, AagrBONN_evm.TU.Sc2ySwM_344.2380, AagrBONN_evm.TU.Sc2ySwM_129.2, AagrBONN_evm.TU.Sc2ySwM_228.4579, AagrBONN_evm.TU.Sc2ySwM_344.121, AagrBONN_evm.TU.Sc2ySwM_362.1168, AagrBONN_evm.TU.Sc2ySwM_117.2340, AagrBONN_evm.TU.Sc2ySwM_369.216, AagrBONN_evm.TU.Sc2ySwM_228.485, AagrBONN_evm.TU.Sc2ySwM_344.2378, AagrBONN_evm.TU.Sc2ySwM_228.5109, AagrBONN_evm.TU.Sc2ySwM_117.1675, AagrBONN_evm.TU.Sc2ySwM_344.1639

MapMan bin: Protein homeostasis > autophagy
Identifier: 19.3
Parent bin: Protein homeostasis
Child terms with annotated genes: Protein homeostasis > autophagy > initiation complex (6); Protein homeostasis > autophagy > nucleation complexes (6); Protein homeostasis > autophagy > phagophore expansion (19)
